# Vesicle trafficking > exocytic trafficking > secretory vesicle trafficking > ECHIDNA-YIP trafficking complex > component ECHIDNA

Organism: Marchantia polymorpha
Source: MapMan bin assignment (PLAZA 5.0)

Genes assigned to this bin (2):
- Mapoly0097s0058
- Mapoly0126s0022

Identifier: 22.5.3.2.1
Parent bin: Vesicle trafficking > exocytic trafficking > secretory vesicle trafficking > ECHIDNA-YIP trafficking complex
